UDP-alpha-D-glucuronate biosynthesis in Methanohalophilus euhalobius

Class: Nucleotide-sugar biosynthesis. Proteins placed by automatic annotation (unreviewed entries).

Sub-pathway: UDP-alpha-D-glucuronate from UDP-alpha-D-glucose
Step 1 of 1: UDP-glucose 6-dehydrogenase (EC 1.1.1.22). Genes: SAMN06295989_103242 (A0A285FC37)
  UDP-alpha-D-glucose + 2 NAD(+) + H2O = UDP-alpha-D-glucuronate + 2 NADH + 3 H(+) [RHEA:23596]
